Pentose phosphate pathway in Pelobacter propionicus DSM 2379
Subsystem of EMBL GEMs Pelobacter propionicus DSM 2379, a genome-scale metabolic model of Pelobacter propionicus DSM 2379. It holds 8 reactions and 7 genes.
The model file names no subsystems; reactions are grouped by the subsystem or pathway that their identifiers have in BiGG, VMH, KEGG or MetaCyc, so a group may be only a fragment of its pathway.

1. Glucose 6-phosphate dehydrogenase (G6PDH2r), EC 1.1.1.49
   D-Glucose 6-phosphate + NADP+ <-> 6-phospho-D-glucono-1,5-lactone + H+ + NADPH  (cytosol)
   Genes: WP_011736117.1

2. 6-phosphogluconolactonase (PGL), EC 3.1.1.31
   6-phospho-D-glucono-1,5-lactone + H2O -> 6-Phospho-D-gluconate + H+  (cytosol)
   Genes: WP_011736118.1

3. Phosphogluconate dehydrogenase (GND), EC 1.1.1.44
   6-Phospho-D-gluconate + NADP+ -> CO2 + NADPH + D-Ribulose 5-phosphate  (cytosol)
   Genes: WP_011736116.1

4. Ribulose 5-phosphate 3-epimerase (RPE), EC 5.1.3.1
   D-Ribulose 5-phosphate <-> D-Xylulose 5-phosphate  (cytosol)
   Genes: WP_011737052.1

5. Transketolase (TKT1), EC 2.2.1.1
   Alpha-D-Ribose 5-phosphate + D-Xylulose 5-phosphate <-> Glyceraldehyde 3-phosphate + Sedoheptulose 7-phosphate  (cytosol)
   Genes: WP_011736459.1

6. Transaldolase (TALA), EC 2.2.1.2
   Glyceraldehyde 3-phosphate + Sedoheptulose 7-phosphate <-> D-Erythrose 4-phosphate + D-Fructose 6-phosphate  (cytosol)
   Genes: WP_011734242.1

7. Transketolase (TKT2), EC 2.2.1.1
   D-Erythrose 4-phosphate + D-Xylulose 5-phosphate <-> D-Fructose 6-phosphate + Glyceraldehyde 3-phosphate  (cytosol)
   Genes: WP_011736459.1

8. Ribose-5-phosphate isomerase (RPI), EC 5.3.1.6
   Alpha-D-Ribose 5-phosphate <-> D-Ribulose 5-phosphate  (cytosol)
   Genes: WP_011735636.1